Protoporphyrin-IX biosynthesis in Akkermansia muciniphila ATCC BAA-835

Class: Porphyrin-containing compound metabolism. Proteins placed by automatic annotation (unreviewed entries).

Sub-pathway: coproporphyrinogen-III from 5-aminolevulinate
Step 1 of 4: porphobilinogen synthase (EC 4.2.1.24). Genes: Amuc_1730 (B2UMJ2)
  2 5-aminolevulinate = porphobilinogen + 2 H2O + H(+) [RHEA:24064]
